Pathway: Methane metabolism - Pseudomonas glycinae
KEGG pathway pgy00680
Organism: Pseudomonas glycinae (Prokaryotes > Bacteria > other Gammaproteobacteria > Pseudomonas)
Derived from the reference map by orthology, which does not show that the pathway is active here.
Class: Metabolism > Energy metabolism

[Serine biosynthesis, glycerate-3P => serine (module M00020, complete in this genome)]
1. 3-Phospho-D-glycerate => 3-Phosphonooxypyruvate. 3-Phospho-D-glycerate + NAD+ <=> 3-Phosphonooxypyruvate + NADH + H+ (R01513, EC 1.1.1.95). Catalysed by D-3-phosphoglycerate dehydrogenase / 2-oxoglutarate reductase: AWU82_07915, AWU82_15630.
2. 3-Phosphonooxypyruvate => O-Phospho-L-serine. O-Phospho-L-serine + 2-Oxoglutarate <=> 3-Phosphonooxypyruvate + L-Glutamate (R04173, EC 2.6.1.52). Catalysed by phosphoserine aminotransferase: AWU82_24360.
3. O-Phospho-L-serine => L-Serine. O-Phospho-L-serine + H2O <=> L-Serine + Orthophosphate (R00582, EC 3.1.3.3). Catalysed by phosphoserine phosphatase: serB (AWU82_04195); phosphoserine / homoserine phosphotransferase: thrH (AWU82_01755).

[Formaldehyde assimilation, serine pathway (module M00346, partly present)]
1. Glycine => L-Serine. 5,10-Methylenetetrahydrofolate + Glycine + H2O <=> Tetrahydrofolate + L-Serine (R00945, EC 2.1.2.1). Catalysed by glycine hydroxymethyltransferase: glyA (AWU82_08855), glyA (AWU82_16535).
2. L-Serine => Hydroxypyruvate. Reaction R00588. No gene is listed for this step.
3. Hydroxypyruvate => D-Glycerate. D-Glycerate + NAD+ <=> Hydroxypyruvate + NADH + H+ (R01388, EC 1.1.1.29). Catalysed by glycerate dehydrogenase: AWU82_27680.
4. D-Glycerate => 2-Phospho-D-glycerate. D-Glycerate + ATP <=> 2-Phospho-D-glycerate + ADP (R08572, EC 2.7.1.165). Catalysed by glycerate 2-kinase: AWU82_00925.
5. 2-Phospho-D-glycerate <=> Phosphoenolpyruvate. 2-Phospho-D-glycerate <=> Phosphoenolpyruvate + H2O (R00658, EC 4.2.1.11). Catalysed by enolase 1/2/3: AWU82_03750.
6. Phosphoenolpyruvate => Oxaloacetate. Orthophosphate + Oxaloacetate <=> H2O + Phosphoenolpyruvate + CO2 (R00345, EC 4.1.1.31). Catalysed by phosphoenolpyruvate carboxylase: AWU82_03350.
7. Oxaloacetate => (S)-Malate. Reaction R00342. No gene is listed for this step.
8. (S)-Malate => L-Malyl-CoA. Reaction R01256. No gene is listed for this step.
9. L-Malyl-CoA => Glyoxylate. Reaction R00473. No gene is listed for this step.
10. Glyoxylate => Glycine. Reaction R00588. No gene is listed for this step.

[Formaldehyde assimilation, xylulose monophosphate pathway (module M00344, partly present)]
1. Formaldehyde => Glycerone. Reaction R01440. No gene is listed for this step.
2. Glycerone => Glycerone phosphate. Reaction R01011. No gene is listed for this step.
3. Glycerone phosphate <=> D-Fructose 1,6-bisphosphate. D-Fructose 1,6-bisphosphate <=> Glycerone phosphate + D-Glyceraldehyde 3-phosphate (R01068, EC 4.1.2.13). Catalysed by fructose-bisphosphate aldolase, class II: fba (AWU82_08550).
4. D-Fructose 1,6-bisphosphate => D-Fructose 6-phosphate. D-Fructose 1,6-bisphosphate + H2O <=> D-Fructose 6-phosphate + Orthophosphate (R00762, EC 3.1.3.11). Catalysed by fructose-1,6-bisphosphatase I: AWU82_21580.

[Further reactions]
Acetyl phosphate <=> Acetyl-CoA. Acetyl-CoA + Orthophosphate <=> CoA + Acetyl phosphate (R00230, EC 2.3.1.8). Catalysed by phosphate acetyltransferase: AWU82_19465.
Acetate <=> Acetyl-CoA. ATP + Acetate + CoA <=> AMP + Diphosphate + Acetyl-CoA (R00235, EC 6.2.1.1). Catalysed by acetyl-CoA synthetase: AWU82_13260, acs (AWU82_16175), acs (AWU82_25465).
L-Serine => 5,10-Methylenetetrahydromethanopterin. L-Serine + 5,6,7,8-Tetrahydromethanopterin <=> 5,10-Methylenetetrahydromethanopterin + Glycine + H2O (R09099, EC 2.1.2.1). Catalysed by glycine hydroxymethyltransferase: glyA.
2-Phospho-D-glycerate <=> 3-Phospho-D-glycerate (R01518, EC 5.4.2.12). Catalysed by 2,3-bisphosphoglycerate-independent phosphoglycerate mutase: AWU82_21495.
Formate => CO2. Formate + NAD+ <=> H+ + CO2 + NADH (R00519, EC 1.17.1.9). Catalysed by formate dehydrogenase major subunit: fdnG (AWU82_13705), AWU82_13710; formate dehydrogenase iron-sulfur subunit: fdxH (AWU82_13700); formate dehydrogenase subunit gamma: AWU82_13695.
Pyruvate => Phosphoenolpyruvate. ATP + Pyruvate + H2O <=> AMP + Phosphoenolpyruvate + Orthophosphate (R00199, EC 2.7.9.2). Catalysed by pyruvate, water dikinase: AWU82_01815.
Formaldehyde => Formate. Formaldehyde + NAD+ + H2O <=> Formate + NADH + H+ (R00604, EC 1.2.1.46). Catalysed by glutathione-independent formaldehyde dehydrogenase: fdhA (AWU82_08885).
S-(Hydroxymethyl)glutathione => S-Formylglutathione. S-(Hydroxymethyl)glutathione + NAD+ <=> S-Formylglutathione + NADH + H+ (R06983, EC 1.1.1.284). Catalysed by S-(hydroxymethyl)glutathione dehydrogenase / alcohol dehydrogenase: AWU82_03770.
S-Formylglutathione => Formate. S-Formylglutathione + H2O <=> Formate + Glutathione (R00527, EC 3.1.2.12). Catalysed by S-formylglutathione hydrolase: fghA (AWU82_03775).

[Modules complete in this genome]
Serine biosynthesis, glycerate-3P => serine (M00020)
